Organism: Chitinophaga oryziterrae. Proteins placed by automatic annotation (unreviewed entries).

Sub-pathway: (S)-allantoin from urate
Step 1 of 3: factor independent urate hydroxylase (EC 1.7.3.3). Genes: pucL (GO495_14295, A0A6N8JBR2)
  urate + O2 + H2O = 5-hydroxyisourate + H2O2 [RHEA:21368]

Pathway: urate degradation (purine metabolism) in Chitinophaga oryziterrae.
